A KEGG organism pathway
Organism: Artemia franciscana (Eukaryotes > Animals > other Arthropods > Crustaceans)
Genes are placed on KEGG's reference pathway by orthology. The organism may not use every step.
Only part of this genome's gene assignments is listed here.

[Reaction sequence 1 (genes listed for only part of it)]
1. trans,trans-Farnesyl diphosphate => (2E,6E)-Farnesol. Reaction R08144.
2. (2E,6E)-Farnesol => 2-trans,6-trans-Farnesal. Reaction R03264.
3. 2-trans,6-trans-Farnesal => Farnesoic acid. 2-trans,6-trans-Farnesal + NAD+ + H2O <=> Farnesoic acid + NADH + H+ (R08146, EC 1.2.1.3). Catalysed by aldehyde dehydrogenase (NAD+): Aldh (136031100), Aldh-III (136032998), 136036318, 136041284, 136041305.
4. Farnesoic acid => Methyl farnesoate. Farnesoic acid + S-Adenosyl-L-methionine <=> Methyl farnesoate + S-Adenosyl-L-homocysteine (R08147, EC 2.1.1.325). Catalysed by juvenile hormone-III synthase: jhamt (136036483).
5. Methyl farnesoate => Juvenile hormone III. Methyl farnesoate + [Reduced NADPH---hemoprotein reductase] + Oxygen <=> Juvenile hormone III + [Oxidized NADPH---hemoprotein reductase] + H2O (R08148, EC 1.14.14.127). Catalysed by methyl farnesoate epoxidase / farnesoate epoxidase: 136036275, 136036504, 136041967.
6. From the product of step 3: Farnesoic acid => Juvenile hormone III acid. Farnesoic acid + [Reduced NADPH---hemoprotein reductase] + Oxygen <=> Juvenile hormone III acid + [Oxidized NADPH---hemoprotein reductase] + H2O (R10925, EC 1.14.14.128). Catalysed by methyl farnesoate epoxidase / farnesoate epoxidase: 136036275, 136036504, 136041967.
7. Juvenile hormone III acid => Juvenile hormone III. Juvenile hormone III acid + S-Adenosyl-L-methionine <=> Juvenile hormone III + S-Adenosyl-L-homocysteine (R08151, EC 2.1.1.325). Catalysed by juvenile hormone-III synthase: jhamt.

[Reaction sequence 2 (genes listed for only part of it)]
1. 2,22,25-Trideoxyecdysone <=> 2,22-Dideoxyecdysone (R08133, EC 1.14.-.-). Catalysed by ecdysteroid 25-hydroxylase: phtm (136026003).
2. 2,22-Dideoxyecdysone => 2-Deoxyecdysone. 2,22-Dideoxyecdysone + Oxygen + 2 Reduced adrenal ferredoxin + 2 H+ <=> 2-Deoxyecdysone + 2 Oxidized adrenal ferredoxin + H2O (R08134, EC 1.14.15.44). Catalysed by 3-dehydro-2,22-dideoxyecdysone 22-hydroxylase: 136031055.
3. 2-Deoxyecdysone <=> Ecdysone (R08135, EC 1.14.-.-). Catalysed by ecdysteroid 2-hydroxylase: sad (136033641).
4. Ecdysone => 20-Hydroxyecdysone. Reaction R02374.

[Further reactions]
Juvenile hormone III acid => (10S)-Juvenile hormone III acid diol. Juvenile hormone III acid + H2O <=> (10S)-Juvenile hormone III acid diol (R08152). Catalysed by juvenile hormone epoxide hydrolase: 136036381.
Juvenile hormone III => (10S)-Juvenile hormone III diol. Juvenile hormone III + H2O <=> (10S)-Juvenile hormone III diol (R08153). Catalysed by juvenile hormone epoxide hydrolase: 136036381.
20-Hydroxyecdysone <=> 20,26-Dihydroxyecdysone (R08143, EC 1.14.-.-). Catalysed by 26-hydroxylase: 136026007.
14alpha-Hydroxy-5beta-cholest-7-ene-3,6-dione <=> 2,22-Dideoxy-3-dehydroecdysone (R08136, EC 1.14.-.-). Catalysed by ecdysteroid 25-hydroxylase: phtm.
2,22-Dideoxy-3-dehydroecdysone => 3-Dehydro-2-deoxyecdysone. 2,22-Dideoxy-3-dehydroecdysone + Oxygen + 2 Reduced adrenal ferredoxin + 2 H+ <=> 3-Dehydro-2-deoxyecdysone + 2 Oxidized adrenal ferredoxin + H2O (R08138, EC 1.14.15.44). Catalysed by 3-dehydro-2,22-dideoxyecdysone 22-hydroxylase: 136031055.
3-Dehydro-2-deoxyecdysone <=> 3-Dehydroecdysone (R08139, EC 1.14.-.-). Catalysed by ecdysteroid 2-hydroxylase: sad.

This pathway is Insect hormone biosynthesis - Artemia franciscana.
KEGG pathway afra00981
Class: Metabolism > Metabolism of terpenoids and polyketides
